Vitamins and Cofactor Biosynthesis in Brevefilum fermentans
Subsystem of EMBL GEMs Brevefilum fermentans, a genome-scale metabolic model of Brevefilum fermentans. It holds 3 reactions and 2 genes.
The model file names no subsystems; reactions are grouped by the subsystem or pathway that their identifiers have in BiGG, VMH, KEGG or MetaCyc, so a group may be only a fragment of its pathway.

reaction | equation | compartment | EC | gene rule | PMID
ACPS: Acyl Carrier Protein Synthase | Coenzyme A + H2O -> 2 H+ + Pantetheine 4'-phosphate + Adenosine 3',5'-bisphosphate | cytosol | 3.6.1.- | WP_087862451.1 | -
MTHFR: 5,10-methylenetetrahydrofolate reductase (FADH2) | Flavin adenine dinucleotide reduced + H+ + 5,10-Methylenetetrahydrofolate -> 5-Methyltetrahydrofolate + Flavin adenine dinucleotide oxidized | cytosol | 1.7.99.5 | WP_087862658.1 | -
PPNCL: Phosphopantothenate-cysteine ligase | D-4'-Phosphopantothenate + CTP + L-Cysteine -> N-((R)-4-Phosphopantothenoyl)-L-cysteine + CDP + H+ + Phosphate | cytosol | 6.3.2.5 | - | -

Genes: WP_087862451.1, WP_087862658.1